# Glycerophospholipid metabolism - Pseudolactococcus carnosus
KEGG pathway lcar00564
Organism: Pseudolactococcus carnosus (Prokaryotes > Bacteria > Bacilli > Pseudolactococcus)
Genes are placed on KEGG's reference pathway by orthology. The organism may not use every step.
Class: Metabolism > Lipid metabolism

[Reactions]
Phosphatidate => CDP-diacylglycerol. CTP + Phosphatidate <=> Diphosphate + CDP-diacylglycerol (R01799, EC 2.7.7.41). Catalysed by phosphatidate cytidylyltransferase: BHS00_10350.
1,2-Diacyl-sn-glycerol => Phosphatidate. ATP + 1,2-Diacyl-sn-glycerol <=> ADP + Phosphatidate (R02240, EC 2.7.1.107). Catalysed by diacylglycerol kinase (ATP): BHS00_03020.
sn-Glycero-3-phosphocholine => sn-Glycerol 3-phosphate + Choline. sn-Glycero-3-phosphocholine + H2O <=> Choline + sn-Glycerol 3-phosphate (R01030, EC 3.1.4.46). Catalysed by glycerophosphoryl diester phosphodiesterase: BHS00_00980, BHS00_06255, BHS00_10195.
sn-Glycerol 3-phosphate <=> Glycerone phosphate. sn-Glycerol 3-phosphate + NAD+ <=> Glycerone phosphate + NADH + H+ (R00842, EC 1.1.1.94). Catalysed by glycerol-3-phosphate dehydrogenase (NAD(P)+): BHS00_04760.
1-Acyl-sn-glycerol 3-phosphate => Phosphatidate. Phosphatidate + CoA <=> 1-Acyl-sn-glycerol 3-phosphate + Acyl-CoA (R02241, EC 2.3.1.51). Catalysed by 1-acyl-sn-glycerol-3-phosphate acyltransferase: BHS00_10010.
sn-Glycerol 3-phosphate <=> Glycerone phosphate. sn-Glycerol 3-phosphate + NADP+ <=> Glycerone phosphate + NADPH + H+ (R00844, EC 1.1.1.94). Catalysed by glycerol-3-phosphate dehydrogenase (NAD(P)+): BHS00_04760.
sn-Glycerol 3-phosphate <=> Glycerone phosphate. sn-Glycerol 3-phosphate + Oxygen <=> Glycerone phosphate + Hydrogen peroxide (R00846, EC 1.1.3.21). Catalysed by alpha-glycerophosphate oxidase: BHS00_05260.
sn-Glycerol 3-phosphate => 1-Acyl-sn-glycerol 3-phosphate. Acyl phosphate + sn-Glycerol 3-phosphate <=> 1-Acyl-sn-glycerol 3-phosphate + Orthophosphate (R12241, EC 2.3.1.275). Catalysed by acyl phosphate:glycerol-3-phosphate acyltransferase: BHS00_04950.
sn-Glycero-3-phosphoethanolamine => Ethanolamine + sn-Glycerol 3-phosphate. sn-Glycero-3-phosphoethanolamine + H2O <=> Ethanolamine + sn-Glycerol 3-phosphate (R01470, EC 3.1.4.46). Catalysed by glycerophosphoryl diester phosphodiesterase: BHS00_00980, BHS00_06255, BHS00_10195.
CDP-diacylglycerol => Phosphatidylglycerophosphate. CDP-diacylglycerol + sn-Glycerol 3-phosphate <=> CMP + Phosphatidylglycerophosphate (R01801, EC 2.7.8.5). Catalysed by CDP-diacylglycerol---glycerol-3-phosphate 3-phosphatidyltransferase: BHS00_00895.
Phosphatidylglycerophosphate => Phosphatidylglycerol. Phosphatidylglycerophosphate + H2O <=> Phosphatidylglycerol + Orthophosphate (R02029, EC 3.1.3.27). Catalysed by phosphatidylglycerophosphatase: BHS00_09975.
Phosphatidylglycerol => Cardiolipin. 2 Phosphatidylglycerol <=> Cardiolipin + Glycerol (R07390, EC 2.7.8.-). Catalysed by cardiolipin synthase A/B: BHS00_05745.
